Organism: Eucalyptus grandis
Source: EgrandisCyc enzyme list, placed on PMN pathways by enzyme name (computationally predicted pathway/genome database)

Steps:
1. a very-long-chain 2,3,4-saturated fatty acyl CoA + malonyl-CoA => a very-long-chain 3-oxoacyl-CoA + CO2 + coenzyme A (EC 2.3.1.199)
   enzyme: very-long-chain 3-ketoacyl-CoA synthase, encoded by Eucgr.H03186, Eucgr.H00232, Eucgr.H00227, Eucgr.H00235, Eucgr.H02688, Eucgr.H03940, Eucgr.G02324, Eucgr.G03137, Eucgr.A02860, Eucgr.D02122, Eucgr.D02646, Eucgr.D00055, Eucgr.D00056, Eucgr.D00054, Eucgr.F00422, Eucgr.F02683, Eucgr.F00425, Eucgr.B02412, Eucgr.I02717, Eucgr.I02718, Eucgr.I01277, Eucgr.J01159, Eucgr.J02097, Eucgr.C03177, Eucgr.C04159, Eucgr.C01804, Eucgr.H00234, Eucgr.H00225, Eucgr.H00229, Eucgr.H00226
2. a very-long-chain 3-oxoacyl-CoA + NADPH + H+ => a very-long-chain (3R)-3-hydroxyacyl-CoA + NADP+ (EC 1.1.1.330)
   enzyme: very-long-chain 3-oxoacyl-CoA reductase, encoded by Eucgr.H04711, Eucgr.H04702, Eucgr.H04703, Eucgr.H04704, Eucgr.H04717, Eucgr.H04715, Eucgr.H04705, Eucgr.H04700, Eucgr.A01247, Eucgr.A02763, Eucgr.E01029, Eucgr.D01837, Eucgr.D01838, Eucgr.E01028, Eucgr.B03234, Eucgr.K02815, Eucgr.H04707, Eucgr.H04706
3. a very-long-chain (3R)-3-hydroxyacyl-CoA => a very-long-chain (2E)-2-enoyl-CoA + H2O (EC 4.2.1.134)
   enzyme: very-long-chain 3-hydroxyacyl-CoA dehydratase, encoded by Eucgr.L03445, Eucgr.B02402, Eucgr.K02898
4. a very-long-chain (2E)-2-enoyl-CoA + NADPH + H+ => a very-long-chain 2,3,4-saturated fatty acyl CoA + NADP+ (EC 1.3.1.93)
   enzyme: very-long-chain enoyl-CoA reductase, encoded by Eucgr.G02931

Genes (52): Eucgr.H03186, Eucgr.H00232, Eucgr.H00227, Eucgr.H00235, Eucgr.H02688, Eucgr.H03940, Eucgr.G02324, Eucgr.G03137, Eucgr.A02860, Eucgr.D02122, Eucgr.D02646, Eucgr.D00055, Eucgr.D00056, Eucgr.D00054, Eucgr.F00422, Eucgr.F02683, Eucgr.F00425, Eucgr.B02412, Eucgr.I02717, Eucgr.I02718, Eucgr.I01277, Eucgr.J01159, Eucgr.J02097, Eucgr.C03177, Eucgr.C04159, Eucgr.C01804, Eucgr.H00234, Eucgr.H00225, Eucgr.H00229, Eucgr.H00226, Eucgr.H04711, Eucgr.H04702, Eucgr.H04703, Eucgr.H04704, Eucgr.H04717, Eucgr.H04715, Eucgr.H04705, Eucgr.H04700, Eucgr.A01247, Eucgr.A02763, Eucgr.E01029, Eucgr.D01837, Eucgr.D01838, Eucgr.E01028, Eucgr.B03234, Eucgr.K02815, Eucgr.H04707, Eucgr.H04706, Eucgr.L03445, Eucgr.B02402, Eucgr.K02898, Eucgr.G02931

Pathway name: very long chain fatty acid biosynthesis I

Identifier: PWY-5080
Synonyms: VLCFAs biosynthesis I; VLCFAs biosynthesis
Pathway class: Fatty Acid Biosynthesis
Evidence in the reference record: computational

Summary (from the reference record of this pathway):
A significant amount of the fatty acids synthesized in animals by the cytosolic enzyme complex fatty acid synthase (FAS) or taken up by the diet are further elongated into very long chain fatty acids (VLCFAs), which are at least 22 carbons in length. VLCFAs are also important in plants, where they are the main constituents of hydrophobic polymers (such as cuticular waxes, seed oils and membrane sphigolipids) that prevent dessication at the leaf surface and provide stability to pollen grains [PMID 15277688]. VLCFAs are synthesized in the endoplasmic reticulum by sequential addition of C2 moieties from malonyl-CoA to preformed C18 acyl groups derived from the de novo fatty acid biosynthesis pathway. Each elongation cycle is composed of 4 reactions, similar to that of de novo fatty acid biosynthesis, condensation of a long-chain acyl-CoA and malonyl-CoA to form a 3-oxoacyl-CoA, reduction to a 3-hydroxyacyl-CoA, dehydration to a trans-2,3-dehydroacyl-CoA, and a final reduction to yield a chain-elongated fatty acyl-CoA [PMID 16564093]. Unlike in de novo fatty acid biosynthesis, malonyl-CoA rather than a malonyl-[acp] is used in the condensing reaction. The elongation cycle is catalyzed by a membrane-bound enzyme complex, the elongase [PMID 10907783], which is composed of four enzymes, 3-ketoacyl-CoA synthase or condensing enzyme [PMID 11341960], 3-ketoacyl-CoA reductase, 3-hydroxyacyl-CoA dehydratase and enoyl-CoA reductase [PMID 15829606]. Substrate and tissue specificity of VLCFAs elongation is determined by the condensing enzyme, which catalyzes the rate-limiting reaction. Both saturated and unsaturated fatty acids are elongated via this pathway. Both NADPH and NADH were shown used as the effective reducing power in the two reduction steps, however in many reported cases NADPH is the 'preferred' reductant (reviewed in [PMID 8190743] and [PMID 16564093]).
